Organism: Thioploca ingrica. Proteins placed by automatic annotation (unreviewed entries).

Sub-pathway: (S)-malate from isocitrate
Step 2 of 2: malate synthase (EC 2.3.3.9). Genes: THII_0534 (A0A090BUB8)
  glyoxylate + acetyl-CoA + H2O = (S)-malate + CoA + H(+) [RHEA:18181]

Pathway: glyoxylate cycle (carbohydrate metabolism) in Thioploca ingrica.
